Organism: Solanum tuberosum
Source: MapMan bin assignment (Mercator4 v7, UniTato)

Genes assigned to this bin (2):
- Soltu.DM.01G015090
- Soltu.DM.03G035550

MapMan bin: 19 > 1 > 7 > 1 > 2
Identifier: 19.1.7.1.2
Parent bin: 19 > 1 > 7 > 1
